Pyruvate metabolism in Dickeya dadantii 3937
Subsystem of KBase model GCF_000147055.1, a genome-scale metabolic model of Dickeya dadantii 3937. It holds 12 reactions and 14 genes.
The model file names no subsystems; reactions are grouped by the subsystem or pathway that their identifiers have in BiGG, VMH, KEGG or MetaCyc, so a group may be only a fragment of its pathway.

1. Acetyl phosphate phosphohydrolase, EC 3.6.1.7
   H2O + Acetylphosphate => Phosphate + Acetate + H+  (cytosol)
   Genes: DDA3937_RS15195
   KEGG R00317

2. (R)-S-Lactoylglutathione hydrolase, EC 3.1.2.6
   H2O + (R)-S-Lactoylglutathione => GSH + H+ + D-Lactate  (cytosol)
   Genes: DDA3937_RS16060 and DDA3937_RS13655
   KEGG R01736

3. (R)-S-Lactoylglutathione methylglyoxal-lyase (isomerizing), EC 4.4.1.5
   (R)-S-Lactoylglutathione <=> GSH + 2-Oxopropanal  (cytosol)
   Genes: DDA3937_RS12600
   KEGG R02530

4. (R)-Lactate:ferricytochrome-c 2-oxidoreductase, EC 1.1.2.4
   2 Cytochrome c3+ + D-Lactate <=> Pyruvate + 2 H+ + 2 Cytochrome c2+  (cytosol)
   Genes: DDA3937_RS12295
   KEGG R00197

5. ATP:pyruvate,water phosphotransferase, EC 2.7.9.2
   H2O + ATP + Pyruvate => Phosphate + AMP + Phosphoenolpyruvate + 3 H+  (cytosol)
   Genes: DDA3937_RS12805
   KEGG R00199

6. phosphate:oxaloacetate carboxy-lyase (adding phosphate;phosphoenolpyruvate-forming), EC 4.1.1.31
   Phosphate + Oxaloacetate + H+ <=> H2O + CO2 + Phosphoenolpyruvate  (cytosol)
   Genes: DDA3937_RS20360
   KEGG R00345

7. (R)-Lactate:NAD+ oxidoreductase, EC 1.1.1.28
   NAD + D-Lactate <=> NADH + Pyruvate + H+  (cytosol)
   Genes: DDA3937_RS12295
   KEGG R00704

8. Acetyl-CoA:formate C-acetyltransferase, EC 2.3.1.54
   Acetyl-CoA + Formate <=> CoA + Pyruvate  (cytosol)
   Genes: (DDA3937_RS09655 and DDA3937_RS15785) or DDA3937_RS09650
   KEGG R00212

9. acetyl-CoA:glyoxylate C-acetyltransferase (thioester-hydrolysing, carboxymethyl-forming), EC 2.3.3.9, 4.1.3.2
   H2O + Acetyl-CoA + Glyoxalate => CoA + H+ + L-Malate  (cytosol)
   Genes: DDA3937_RS19060
   KEGG R00472

10. (S)-Malate:(acceptor) oxidoreductase, EC 1.1.5.4
   FAD + H+ + L-Malate <=> Oxaloacetate + FADH2  (cytosol)
   Genes: DDA3937_RS14620
   KEGG R01257

11. (S)-malate:NAD+ oxidoreductase (decarboxylating), EC 1.1.1.38, 1.1.1.39
   NAD + L-Malate => NADH + CO2 + Pyruvate  (cytosol)
   Genes: DDA3937_RS08480
   KEGG R00214

12. (S)-Malate:NADP+ oxidoreductase(oxaloacetate-decarboxylating), EC 1.1.1.40
   NADP + L-Malate => NADPH + CO2 + Pyruvate  (cytosol)
   Genes: DDA3937_RS04355
   KEGG R00216